# O-Antigen nucleotide sugar biosynthesis - Rheinheimera sp. D18
KEGG pathway rhh00541
Organism: Rheinheimera sp. D18 (Prokaryotes > Bacteria > other Gammaproteobacteria > Rheinheimera)
The steps and any description are KEGG's general ones. This genome's genes are matched to them by orthology.
Class: Metabolism > Glycan biosynthesis and metabolism

## dTDP-L-Rha biosynthesis, Glc-1P => dTDP-L-Rha (module M00793, complete in this genome)
Step 1: D-Glucose 1-phosphate => dTDP-glucose. dTTP + D-Glucose 1-phosphate <=> Diphosphate + dTDP-glucose (R02328, EC 2.7.7.24). Catalysed by glucose-1-phosphate thymidylyltransferase: rfbA (E0Z06_09945).
Step 2: dTDP-glucose => dTDP-4-oxo-6-deoxy-D-glucose. dTDP-glucose <=> dTDP-4-oxo-6-deoxy-D-glucose + H2O (R06513, EC 4.2.1.46). Catalysed by dTDP-glucose 4,6-dehydratase: rfbB (E0Z06_09950).
Step 3: dTDP-4-oxo-6-deoxy-D-glucose <=> dTDP-4-dehydro-beta-L-rhamnose (R06514, EC 5.1.3.13). Catalysed by dTDP-4-dehydrorhamnose 3,5-epimerase: rfbC (E0Z06_09870), rfbC (E0Z06_09940), rfbC (E0Z06_10325).
Step 4: dTDP-4-dehydro-beta-L-rhamnose => dTDP-L-rhamnose. dTDP-L-rhamnose + NADP+ <=> dTDP-4-dehydro-beta-L-rhamnose + NADPH + H+ (R02777, EC 1.1.1.133). Catalysed by dTDP-4-dehydrorhamnose reductase: E0Z06_09875, rfbD (E0Z06_09935).

## UDP-GalNAcA biosynthesis, UDP-GlcNAc => UDP-GalNAcA (module M01036, complete in this genome)
Step 1: UDP-N-acetyl-alpha-D-glucosamine => UDP-N-acetyl-2-amino-2-deoxy-D-glucuronate. UDP-N-acetyl-alpha-D-glucosamine + 2 NAD+ + H2O <=> UDP-N-acetyl-2-amino-2-deoxy-D-glucuronate + 2 NADH + 2 H+ (R00421, EC 1.1.1.136). Catalysed by UDP-N-acetyl-D-glucosamine/UDP-N-acetyl-D-galactosamine dehydrogenase: tviB (E0Z06_09965).
Step 2: UDP-N-acetyl-2-amino-2-deoxy-D-glucuronate <=> UDP-N-acetyl-D-galactosaminuronic acid (R08706, EC 5.1.3.45). Catalysed by UDP-N-acetylglucosamine/UDP-N-acetyl-alpha-D-glucosaminouronate 4-epimerase: tviC (E0Z06_09970).
Step 3: From the substrate of step 1: UDP-N-acetyl-alpha-D-glucosamine <=> UDP-N-acetyl-D-galactosamine (R00418, EC 5.1.3.7). Catalysed by UDP-N-acetylglucosamine/UDP-N-acetyl-alpha-D-glucosaminouronate 4-epimerase: tviC.
Step 4: UDP-N-acetyl-D-galactosamine => UDP-N-acetyl-D-galactosaminuronic acid. UDP-N-acetyl-D-galactosamine + 2 NAD+ + H2O <=> UDP-N-acetyl-D-galactosaminuronic acid + 2 NADH + 2 H+ (R06894, EC 1.1.1.-). Catalysed by UDP-N-acetyl-D-glucosamine/UDP-N-acetyl-D-galactosamine dehydrogenase: tviB.

## UDP-QuiNAc biosynthesis, UDP-GlcNAc => UDP-QuiNAc (module M01009, complete in this genome)
Step 1: UDP-N-acetyl-alpha-D-glucosamine => UDP-2-acetamido-4-dehydro-2,6-dideoxyglucose. UDP-N-acetyl-alpha-D-glucosamine <=> UDP-2-acetamido-4-dehydro-2,6-dideoxyglucose + H2O (R10266, EC 4.2.1.135). Catalysed by UDP-N-acetylglucosamine 4,6-dehydratase: E0Z06_09830.
Step 2: UDP-2-acetamido-4-dehydro-2,6-dideoxyglucose => UDP-2-acetamido-2,6-dideoxy-alpha-D-glucose. UDP-2-acetamido-4-dehydro-2,6-dideoxyglucose + NADPH + H+ <=> UDP-2-acetamido-2,6-dideoxy-alpha-D-glucose + NADP+ (R12556, EC 1.1.1.426). Catalysed by UDP-N-acetyl-alpha-D-quinovosamine dehydrogenase: E0Z06_09895. Alternatively: UDP-2-acetamido-4-dehydro-2,6-dideoxyglucose + NADH + H+ <=> UDP-2-acetamido-2,6-dideoxy-alpha-D-glucose + NAD+ (R12760, EC 1.1.1.426). Catalysed by UDP-N-acetyl-alpha-D-quinovosamine dehydrogenase: E0Z06_09895.

## UDP-ManNAcA biosynthesis, UDP-GlcNAc => UDP-ManNAcA (module M01014, complete in this genome)
Step 1: UDP-N-acetyl-alpha-D-glucosamine <=> UDP-N-acetyl-D-mannosamine (R00420, EC 5.1.3.14). Catalysed by UDP-N-acetylglucosamine 2-epimerase (non-hydrolysing): E0Z06_09975.
Step 2: UDP-N-acetyl-D-mannosamine => UDP-N-acetyl-D-mannosaminouronate. UDP-N-acetyl-D-mannosamine + 2 NAD+ + H2O <=> UDP-N-acetyl-D-mannosaminouronate + 2 NADH + 2 H+ (R03317, EC 1.1.1.336). Catalysed by UDP-N-acetyl-D-mannosaminuronic acid dehydrogenase: E0Z06_09840.

## CMP-Pse5Ac7Ac biosynthesis, UDP-GlcNAc => CMP-Pse5Ac7Ac (module M01007, partly present)
Step 1: UDP-N-acetyl-alpha-D-glucosamine => UDP-2-acetamido-2,6-dideoxy-beta-L-arabino-hexos-4-ulose. UDP-N-acetyl-alpha-D-glucosamine <=> UDP-2-acetamido-2,6-dideoxy-beta-L-arabino-hexos-4-ulose + H2O (R09697, EC 4.2.1.115). Catalysed by UDP-N-acetylglucosamine 4,6-dehydratase: pseB (E0Z06_10230).
Step 2: UDP-2-acetamido-2,6-dideoxy-beta-L-arabino-hexos-4-ulose => UDP-4-amino-4,6-dideoxy-N-acetyl-beta-L-altrosamine. Reaction R09825. No gene is listed for this step.
Step 3: UDP-4-amino-4,6-dideoxy-N-acetyl-beta-L-altrosamine => UDP-2,4-bis(acetamido)-2,4,6-trideoxy-beta-L-altropyranose. UDP-4-amino-4,6-dideoxy-N-acetyl-beta-L-altrosamine + Acetyl-CoA <=> UDP-2,4-bis(acetamido)-2,4,6-trideoxy-beta-L-altropyranose + CoA (R09842, EC 2.3.1.202). Catalysed by UDP-4-amino-4,6-dideoxy-N-acetyl-beta-L-altrosamine N-acetyltransferase: pseH (E0Z06_10265).
Step 4: UDP-2,4-bis(acetamido)-2,4,6-trideoxy-beta-L-altropyranose => 2,4-Bis(acetamido)-2,4,6-trideoxy-beta-L-altropyranose. UDP-2,4-bis(acetamido)-2,4,6-trideoxy-beta-L-altropyranose + H2O <=> 2,4-Bis(acetamido)-2,4,6-trideoxy-beta-L-altropyranose + UDP (R09834, EC 3.6.1.57). Catalysed by UDP-2,4-diacetamido-2,4,6-trideoxy-beta-L-altropyranose hydrolase: pseG (E0Z06_10255).
Step 5: 2,4-Bis(acetamido)-2,4,6-trideoxy-beta-L-altropyranose => Pseudaminic acid. Reaction R09841. No gene is listed for this step.
Step 6: Pseudaminic acid => CMP-pseudaminic acid. Pseudaminic acid + CTP <=> CMP-pseudaminic acid + Diphosphate (R09843, EC 2.7.7.81). Catalysed by pseudaminic acid cytidylyltransferase: pseF (E0Z06_10250).

## CDP-Abe biosynthesis, Glc-1P => CDP-Abe (module M01030, partly present)
Step 1: D-Glucose 1-phosphate <=> CDP-glucose. CTP + D-Glucose 1-phosphate <=> Diphosphate + CDP-glucose (R00956, EC 2.7.7.33). Catalysed by glucose-1-phosphate cytidylyltransferase: rfbF (E0Z06_10335).
Step 2: CDP-glucose => CDP-4-dehydro-6-deoxy-D-glucose. CDP-glucose <=> CDP-4-dehydro-6-deoxy-D-glucose + H2O (R02426, EC 4.2.1.45). Catalysed by CDP-glucose 4,6-dehydratase: rfbG (E0Z06_10330).
Step 3: CDP-4-dehydro-6-deoxy-D-glucose => CDP-4-dehydro-3,6-dideoxy-D-glucose. Reaction R03391 or R03392. No gene is listed for this step.
Step 4: CDP-4-dehydro-3,6-dideoxy-D-glucose => CDP-abequose. Reaction R08711. No gene is listed for this step.

## Further reactions
  UDP-glucose => UDP-glucuronate. UDP-glucose + H2O + 2 NAD+ <=> UDP-glucuronate + 2 NADH + 2 H+ (R00286, EC 1.1.1.22). Catalysed by UDPglucose 6-dehydrogenase: E0Z06_09860.
  GDP-4-dehydro-6-deoxy-D-mannose => GDP-4-amino-4,6-dideoxy-alpha-D-mannose. GDP-4-amino-4,6-dideoxy-alpha-D-mannose + 2-Oxoglutarate <=> GDP-4-dehydro-6-deoxy-D-mannose + L-Glutamate (R10460, EC 2.6.1.102). Catalysed by perosamine synthetase: E0Z06_10315.
  D-Mannose 1-phosphate <=> GDP-mannose. GTP + D-Mannose 1-phosphate <=> Diphosphate + GDP-mannose (R00885, EC 2.7.7.13). Catalysed by mannose-1-phosphate guanylyltransferase: E0Z06_09865.
  D-Glucose 1-phosphate <=> UDP-glucose. UTP + D-Glucose 1-phosphate <=> Diphosphate + UDP-glucose (R00289, EC 2.7.7.9). Catalysed by UTP--glucose-1-phosphate uridylyltransferase: galU (E0Z06_09835).
  N-Acetyl-alpha-D-glucosamine 1-phosphate => UDP-N-acetyl-alpha-D-glucosamine. UTP + N-Acetyl-alpha-D-glucosamine 1-phosphate <=> Diphosphate + UDP-N-acetyl-alpha-D-glucosamine (R00416, EC 2.7.7.23). Catalysed by bifunctional UDP-N-acetylglucosamine pyrophosphorylase / glucosamine-1-phosphate N-acetyltransferase: glmU (E0Z06_15400).

## Other genes on the map
  galE (E0Z06_04845): UDP-glucose 4-epimerase GalE [K01784; EC 5.1.3.2]
  glf (E0Z06_10360): UDP-galactopyranose mutase [K01854; EC 5.4.99.9]

## Modules complete in this genome
  CMP-KDO biosynthesis, ribulose-5P => CMP-KDO (M00063)
  dTDP-L-Rha biosynthesis, Glc-1P => dTDP-L-Rha (M00793)
  UDP-GalNAcA biosynthesis, UDP-GlcNAc => UDP-GalNAcA (M01036)
  UDP-QuiNAc biosynthesis, UDP-GlcNAc => UDP-QuiNAc (M01009)
  UDP-ManNAcA biosynthesis, UDP-GlcNAc => UDP-ManNAcA (M01014)
